Organism: Leptospira meyeri. Proteins placed by automatic annotation (unreviewed entries).

Sub-pathway: CoA from (R)-pantothenate
Step 1 of 5: pantothenate kinase (EC 2.7.1.33). Genes: coaX (CLV96_2463, A0A4R8MV87)
  (R)-pantothenate + ATP = (R)-4'-phosphopantothenate + ADP + H(+) [RHEA:16373]
Step 4 of 5: pantetheine-phosphate adenylyltransferase (EC 2.7.7.3). Genes: coaD (CLV96_2163, A0A4V3HIT1)
  (R)-4'-phosphopantetheine + ATP + H(+) = 3'-dephospho-CoA + diphosphate [RHEA:19801]
Step 5 of 5: dephospho-CoA kinase (EC 2.7.1.24). Genes: coaE (CLV96_0772, A0A4R8MR07)
  3'-dephospho-CoA + ATP = ADP + CoA + H(+) [RHEA:18245]

Pathway: coenzyme A biosynthesis (cofactor biosynthesis) in Leptospira meyeri.
